Organism: Gossypium hirsutum
Source: MapMan bin assignment (PLAZA 5.0)

Component PIG-M (3):
Gohir.A11G320400, Gohir.A07G077700, Gohir.D07G082500

Stabilizing component PIG-X (2):
Gohir.A12G206900, Gohir.D12G209350

MapMan bin: Protein modification > lipidation > glycophosphatidylinositol (GPI) anchor addition > GPI pre-assembly > mannosyltransferase-I complex
Identifier: 18.3.4.1.3
Parent bin: Protein modification > lipidation > glycophosphatidylinositol (GPI) anchor addition > GPI pre-assembly
Child terms with annotated genes: Protein modification > lipidation > glycophosphatidylinositol (GPI) anchor addition > GPI pre-assembly > mannosyltransferase-I complex > alpha-1,4-mannosyltransferase component PIG-M (3); Protein modification > lipidation > glycophosphatidylinositol (GPI) anchor addition > GPI pre-assembly > mannosyltransferase-I complex > stabilizing component PIG-X (2)
